Coenzyme metabolism > tetrahydrofolate metabolism
Zostera marina, MapMan bin assignment (PLAZA 5.0)

Identifier: 7.5
Parent bin: Coenzyme metabolism
Child terms with annotated genes: Coenzyme metabolism > tetrahydrofolate metabolism > p-aminobenzoate biosynthesis (3); Coenzyme metabolism > tetrahydrofolate metabolism > pterin biosynthesis (3); Coenzyme metabolism > tetrahydrofolate metabolism > bifunctional dihydropterin diphosphokinase and dihydropteroate synthase (1); Coenzyme metabolism > tetrahydrofolate metabolism > dihydrofolate synthetase (1); Coenzyme metabolism > tetrahydrofolate metabolism > dihydrofolate reductase (1); Coenzyme metabolism > tetrahydrofolate metabolism > folyl-polyglutamate synthetase (2); Coenzyme metabolism > tetrahydrofolate metabolism > tetrahydrofolate (THF) interconversions (6); Coenzyme metabolism > tetrahydrofolate metabolism > tetrahydrofolate deformylase (PURU) (2)

Coenzyme metabolism > tetrahydrofolate metabolism > p-aminobenzoate biosynthesis (3):
- Zosma05g12080
- Zosma06g24620
- Zosma03g07020

Coenzyme metabolism > tetrahydrofolate metabolism > pterin biosynthesis (3):
- Zosma01g33120
- Zosma02g22670
- Zosma06g18230

Coenzyme metabolism > tetrahydrofolate metabolism > bifunctional dihydropterin diphosphokinase and dihydropteroate synthase (1):
- Zosma03g08750

Coenzyme metabolism > tetrahydrofolate metabolism > dihydrofolate synthetase (1):
- Zosma06g08130

Coenzyme metabolism > tetrahydrofolate metabolism > dihydrofolate reductase (1):
Zosma05g01800

Coenzyme metabolism > tetrahydrofolate metabolism > folyl-polyglutamate synthetase (2):
- Zosma01g08640
- Zosma03g20740

Coenzyme metabolism > tetrahydrofolate metabolism > tetrahydrofolate (THF) interconversions (6):
Zosma06g16150 Zosma01g32780 Zosma01g10430 Zosma06g24430 Zosma01g40630 Zosma03g27840

Coenzyme metabolism > tetrahydrofolate metabolism > tetrahydrofolate deformylase (PURU) (2):
- Zosma06g19940
- Zosma07g00580
